Estradiol 17-beta-dehydrogenase 1 (Dehydrogenase/reductase SDR family protein 7-like, CG7601, UniProt Q9Y140)

Organism: Drosophila melanogaster
EC: 1.1.-.-

Function
Putative oxidoreductase.

Reactions catalysed
Estradiol + NADP <=> Estrone + NADPH
Estrone + NADPH + Hydrogen Ion <=> Estradiol + NADP
16a-Hydroxyestrone + NADH + Hydrogen Ion <=> Estriol + NAD